# D-Amino acid metabolism - Phenylobacterium montanum
KEGG pathway caul00470
Organism: Phenylobacterium montanum (Prokaryotes > Bacteria > Alphaproteobacteria > Phenylobacterium)
Projected from a reference pathway through KEGG orthologs, so not all of it need apply to this organism.
Class: Metabolism > Metabolism of other amino acids

[D-Arginine racemization, D-arginine => L-arginine (module M00947, complete in this genome)]
1) D-Arginine => 5-Guanidino-2-oxopentanoate. D-Arginine + Acceptor + H2O <=> 5-Guanidino-2-oxopentanoate + Ammonia + Reduced acceptor (R11018, EC 1.4.99.6). Catalysed by D-arginine dehydrogenase: KCG34_25335.
2) 5-Guanidino-2-oxopentanoate => L-Arginine. 5-Guanidino-2-oxopentanoate + NADH + H+ + Ammonia <=> L-Arginine + NAD+ + H2O (R11031, EC 1.4.1.25). Catalysed by L-arginine dehydrogenase: KCG34_07640. Alternatively: 5-Guanidino-2-oxopentanoate + NADPH + H+ + Ammonia <=> L-Arginine + NADP+ + H2O (R11032, EC 1.4.1.25). Catalysed by L-arginine dehydrogenase: KCG34_07640.

[Hydroxyproline degradation, trans-4-hydroxy-L-proline => 2-oxoglutarate (module M00948, partly present)]
1) Hydroxyproline <=> cis-4-Hydroxy-D-proline (R03296, EC 5.1.1.8). Catalysed by 4-hydroxyproline epimerase: KCG34_22445.
2) cis-4-Hydroxy-D-proline => 1-Pyrroline-4-hydroxy-2-carboxylate. Reaction R11428. No gene is listed for this step.
3) 1-Pyrroline-4-hydroxy-2-carboxylate => 2,5-Dioxopentanoate. 1-Pyrroline-4-hydroxy-2-carboxylate + H2O <=> 2,5-Dioxopentanoate + Ammonia (R02280, EC 3.5.4.22). Catalysed by 1-pyrroline-4-hydroxy-2-carboxylate deaminase: KCG34_22440.
4) 2,5-Dioxopentanoate => 2-Oxoglutarate. Reaction R00264. No gene is listed for this step.

[Further reactions]
- D-Ornithine <=> 5-Amino-2-oxopentanoic acid. D-Ornithine + 2-Oxo acid <=> 5-Amino-2-oxopentanoic acid + D-Amino acid (R02459, EC 2.6.1.21). Catalysed by D-alanine transaminase: KCG34_03045.
- D-Arginine <=> 5-Guanidino-2-oxopentanoate. D-Arginine + 2-Oxo acid <=> 5-Guanidino-2-oxopentanoate + D-Amino acid (R02924, EC 2.6.1.21). Catalysed by D-alanine transaminase: KCG34_03045.
- L-Arginine <=> D-Arginine (R00567, EC 5.1.1.10). Catalysed by amino-acid racemase: KCG34_01255.
- L-Alanine <=> D-Alanine (R00401, EC 5.1.1.1). Catalysed by alanine racemase: alr (KCG34_03610).
- D-Alanine <=> Pyruvate. D-Alanine + 2-Oxoglutarate <=> Pyruvate + D-Glutamate (R01148, EC 2.6.1.21). Catalysed by D-alanine transaminase: KCG34_03045.
- D-Alanine => D-Alanyl-D-alanine. ATP + 2 D-Alanine <=> ADP + Orthophosphate + D-Alanyl-D-alanine (R01150, EC 6.3.2.4). Catalysed by D-alanine-D-alanine ligase: KCG34_20835.
- D-Alanine <=> Pyruvate. D-Amino acid + Pyruvate <=> 2-Oxo acid + D-Alanine (R01344, EC 2.6.1.21). Catalysed by D-alanine transaminase: KCG34_03045.
- L-Glutamine <=> D-Glutamine (R00579, EC 5.1.1.10). Catalysed by amino-acid racemase: KCG34_01255.
- D-Glutamine => D-Glutamate. D-Glutamine + H2O <=> D-Glutamate + Ammonia (R01579, EC 3.5.1.2). Catalysed by phosphoribosylformylglycinamidine synthase subunit PurQ / glutaminase: purQ (KCG34_22590).
- D-Glutamate => UDP-N-acetylmuramoyl-L-alanyl-D-glutamate. ATP + UDP-N-acetylmuramoyl-L-alanine + D-Glutamate <=> ADP + Orthophosphate + UDP-N-acetylmuramoyl-L-alanyl-D-glutamate (R02783, EC 6.3.2.9). Catalysed by UDP-N-acetylmuramoylalanine--D-glutamate ligase: KCG34_22310.
- N-Acetyl-D-glutamate <=> N-Acetyl-L-glutamate (R13097, EC 5.1.1.25). Catalysed by L-Ala-D/L-Glu epimerase / N-acetyl-D-glutamate racemase: KCG34_08995.
- L-Glutamate <=> D-Glutamate (R00260, EC 5.1.1.3). Catalysed by glutamate racemase: KCG34_16590.
- L-Serine <=> D-Serine (R00589, EC 5.1.1.10). Catalysed by amino-acid racemase: KCG34_01255.
- L-Ornithine <=> D-Ornithine (R00672, EC 5.1.1.10). Catalysed by amino-acid racemase: KCG34_01255.
- D-Phenylalanine <=> Phenylpyruvate. D-Phenylalanine + 2-Oxoglutarate <=> Phenylpyruvate + D-Glutamate (R01582, EC 2.6.1.21). Catalysed by D-alanine transaminase: KCG34_03045.
- L-Cysteine <=> D-Cysteine (R00903, EC 5.1.1.10). Catalysed by amino-acid racemase: KCG34_01255.
- LL-2,6-Diaminoheptanedioate <=> meso-2,6-Diaminoheptanedioate (R02735, EC 5.1.1.7). Catalysed by diaminopimelate epimerase: KCG34_16545.
- meso-2,6-Diaminoheptanedioate => L-Lysine. meso-2,6-Diaminoheptanedioate <=> L-Lysine + CO2 (R00451, EC 4.1.1.20). Catalysed by diaminopimelate decarboxylase: lysA (KCG34_17870).
- L-Lysine <=> D-Lysine (R00460, EC 5.1.1.10). Catalysed by amino-acid racemase: KCG34_01255.
- D-Lysine => 6-Amino-2-oxohexanoate. D-Lysine + 2-Oxo acid <=> 6-Amino-2-oxohexanoate + D-Amino acid (R02851, EC 2.6.1.21). Catalysed by D-alanine transaminase: KCG34_03045.

[Modules complete in this genome]
- D-Arginine racemization, D-arginine => L-arginine (M00947)
